One subsystem of EMBL GEMs Octadecabacter temperatus SB1, a genome-scale metabolic model of Octadecabacter temperatus SB1: 3 reactions and 2 genes.
The model file names no subsystems; reactions are grouped by the subsystem or pathway that their identifiers have in BiGG, VMH, KEGG or MetaCyc, so a group may be only a fragment of its pathway.

reaction | equation | compartment | EC | gene rule | PMID
Choline dehydrogenase | Choline + Nicotinamide adenine dinucleotide => Betaine aldehyde + H+ + Nicotinamide adenine dinucleotide - reduced | cytosol | 1.1.1.1 | WP_049835049.1 | -
D amino acid oxidase | D-Alanine + H2O + O2 => Hydrogen peroxide + Ammonium + Pyruvate | cytosol | 1.4.3.3 | WP_049834081.1 | -
G glutamyltransferase | L-Alanine + Reduced glutathione => Cys-Gly + 5 L Glutamyl L alanine | cytosol | 2.3.2.2 | - | -

Genes: WP_049835049.1, WP_049834081.1

Subsystem: Other Amino Acid Metabolism